MapMan bin: Protein translocation > chloroplast > outer envelope TOC translocation system
Species: Cucumis sativus
Database: MapMan bin assignment (MapMan store resource 536)
Identifier: 23.1.2
Parent bin: Protein translocation > chloroplast
Child terms with annotated genes: Protein translocation > chloroplast > outer envelope TOC translocation system > translocation channel (Toc75-III) (1); Protein translocation > chloroplast > outer envelope TOC translocation system > receptor GTPase (Toc90/120/132/159) (3); Protein translocation > chloroplast > outer envelope TOC translocation system > receptor GTPase (Toc33/Toc34) (1); Protein translocation > chloroplast > outer envelope TOC translocation system > preprotein receptor (Toc64-III) (1); Protein translocation > chloroplast > outer envelope TOC translocation system > regulatory factor (Toc12) (2); Protein translocation > chloroplast > outer envelope TOC translocation system > regulatory kinase (KOG1) (1)

Protein translocation > chloroplast > outer envelope TOC translocation system > translocation channel (Toc75-III) (1):
csav3_1g034510

Protein translocation > chloroplast > outer envelope TOC translocation system > receptor GTPase (Toc90/120/132/159) (3):
csav3_2g003230, csav3_4g000680, csav3_7g000870

Protein translocation > chloroplast > outer envelope TOC translocation system > receptor GTPase (Toc33/Toc34) (1):
- csav3_3g000780

Protein translocation > chloroplast > outer envelope TOC translocation system > preprotein receptor (Toc64-III) (1):
- csav3_1g004380

Protein translocation > chloroplast > outer envelope TOC translocation system > regulatory factor (Toc12) (2):
- csav3_3g032720
- csav3_3g032730

Protein translocation > chloroplast > outer envelope TOC translocation system > regulatory kinase (KOG1) (1):
- csav3_3g046340
